Aeromonas_bestiarum_S6_bc6_testmultiplegenomes (TheMEMOLab/SalmonMicrobialGenomeAtlas_SMGA): Phenylalanine metabolism
Organism: Aeromonas bestiarum
13 reactions and 20 genes.

1. 3-deoxy-D-arabino-heptulosonate 7-phosphate synthetase, EC 2.5.1.54
   D-Erythrose 4-phosphate + H2O + Phosphoenolpyruvate -> 2-Dehydro-3-deoxy-D-arabino-heptonate 7-phosphate + phosphate  (cytosol)
   Genes: Aeromonas_bestiarum_S6_bc6__testmultiplegenomes.RAST.CDS.1984 or Aeromonas_bestiarum_S6_bc6__testmultiplegenomes.RAST.CDS.2237 or Aeromonas_bestiarum_S6_bc6__testmultiplegenomes.RAST.CDS.700 or Aeromonas_bestiarum_S6_bc6__testmultiplegenomes.RAST.CDS.974

2. 3-dehydroquinate synthase, EC 4.2.3.4
   2-Dehydro-3-deoxy-D-arabino-heptonate 7-phosphate -> 3-Dehydroquinate + phosphate  (cytosol)
   Genes: Aeromonas_bestiarum_S6_bc6__testmultiplegenomes.RAST.CDS.2489

3. 3-dehydroquinate dehydratase, irreversible, EC 4.2.1.10
   3-Dehydroquinate -> 3-Dehydroshikimate + H2O  (cytosol)
   Genes: Aeromonas_bestiarum_S6_bc6__testmultiplegenomes.RAST.CDS.4620

4. shikimate dehydrogenase, EC 1.1.1.25, 1.1.1.282
   3-Dehydroshikimate + H+ + NADPH <-> NADP+ + Shikimate  (cytosol)
   Genes: Aeromonas_bestiarum_S6_bc6__testmultiplegenomes.RAST.CDS.3830 or Aeromonas_bestiarum_S6_bc6__testmultiplegenomes.RAST.CDS.3831

5. shikimate kinase, EC 2.7.1.71
   ATP + Shikimate -> ADP + H+ + Shikimate 5-phosphate  (cytosol)
   Genes: Aeromonas_bestiarum_S6_bc6__testmultiplegenomes.RAST.CDS.2490

6. 3-phosphoshikimate 1-carboxyvinyltransferase, EC 2.5.1.19
   Phosphoenolpyruvate + Shikimate 5-phosphate <-> 5-O-(1-Carboxyvinyl)-3-phosphoshikimate + phosphate  (cytosol)
   Genes: Aeromonas_bestiarum_S6_bc6__testmultiplegenomes.RAST.CDS.1983 or Aeromonas_bestiarum_S6_bc6__testmultiplegenomes.RAST.CDS.973

7. chorismate synthase, EC 4.2.3.5
   5-O-(1-Carboxyvinyl)-3-phosphoshikimate -> chorismate + phosphate  (cytosol)
   Genes: Aeromonas_bestiarum_S6_bc6__testmultiplegenomes.RAST.CDS.1167

8. chorismate mutase, EC 5.4.99.5
   chorismate -> Prephenate  (cytosol)
   Genes: (Aeromonas_bestiarum_S6_bc6__testmultiplegenomes.RAST.CDS.1983 or Aeromonas_bestiarum_S6_bc6__testmultiplegenomes.RAST.CDS.33) or Aeromonas_bestiarum_S6_bc6__testmultiplegenomes.RAST.CDS.33

9. prephenate dehydratase, EC 4.2.1.51, 4.2.1.91
   H+ + Prephenate -> CO2 + H2O + keto-phenylpyruvate  (cytosol)
   Genes: (Aeromonas_bestiarum_S6_bc6__testmultiplegenomes.RAST.CDS.33 or Aeromonas_bestiarum_S6_bc6__testmultiplegenomes.RAST.CDS.1983) or Aeromonas_bestiarum_S6_bc6__testmultiplegenomes.RAST.CDS.33

10. Phenylalanine Transaminase, EC 2.6.1.1, 2.6.1.5, 2.6.1.57
   2-Oxoglutarate + L-phenylalanine <-> L-glutamate + keto-phenylpyruvate  (cytosol)
   Genes: Aeromonas_bestiarum_S6_bc6__testmultiplegenomes.RAST.CDS.3015 or Aeromonas_bestiarum_S6_bc6__testmultiplegenomes.RAST.CDS.1405 or (Aeromonas_bestiarum_S6_bc6__testmultiplegenomes.RAST.CDS.636 or Aeromonas_bestiarum_S6_bc6__testmultiplegenomes.RAST.CDS.4200 or Aeromonas_bestiarum_S6_bc6__testmultiplegenomes.RAST.CDS.4381)

11. Phenylpyruvate:Oxygen Oxidoreductase (Hydroxylating, Decarboxylating), EC 1.13.11.27
   O2 + keto-phenylpyruvate -> 2-Hydroxyphenylacetate + CO2  (cytosol)
   Genes: Aeromonas_bestiarum_S6_bc6__testmultiplegenomes.RAST.CDS.827

12. L-Phenylalanine,tetrahydrobiopterin:oxygen oxidoreductase
   O2 + L-phenylalanine + 5,6,7,8-tetrahydrobiopterin -> 6,7-dihydrobiopterin + H2O + L-tyrosine  (cytosol)
   Genes: Aeromonas_bestiarum_S6_bc6__testmultiplegenomes.RAST.CDS.1497

13. L-Phenylalanine, Tetrahydrobiopterin:Oxygen Oxidoreductase (4-Hydroxylating)
   O2 + L-phenylalanine + 5,6,7,8-tetrahydrobiopterin -> 4a-hydroxytetrahydrobiopterin + L-tyrosine  (cytosol)
   Genes: Aeromonas_bestiarum_S6_bc6__testmultiplegenomes.RAST.CDS.1497